beta-Lactam resistance - Cellulomonas dongxiuzhuiae
KEGG pathway cdon01501
Organism: Cellulomonas dongxiuzhuiae (Prokaryotes > Bacteria > Actinomycetota > Cellulomonas)
Projected from a reference pathway through KEGG orthologs, so not all of it need apply to this organism.
Only part of this genome's gene assignments is listed here.
Class: Human Diseases > Drug resistance: antimicrobial

Interactions and regulation (reference wiring, genes placed by orthology):
* Key: -> activation, -| inhibition, => induced expression, =| repressed expression, --- binding, -+- dissociation, ..> indirect effect, -/- lost interaction, ... state change.
* bla -| beta-Lactam antibiotics
* beta-Lactam antibiotics -| KKR89_07745 [ftsI]
* beta-Lactam antibiotics -> KKR89_00370 [oppF]/KKR89_09835 [oppF] (indirect effect)
* KKR89_00370 [oppF]/KKR89_09835 [oppF] -> KKR89_17600 [nagZ] (indirect effect)

Genes:
* KKR89_17600: hypothetical protein [K01207; EC 3.2.1.52]
* KKR89_07745: peptidoglycan glycosyltransferase [K03587; EC 3.4.16.4]
* KKR89_00370: ABC transporter ATP-binding protein [K10823]
* KKR89_09835: ABC transporter ATP-binding protein [K10823]
* bla (KKR89_11525): class A beta-lactamase [K17836; EC 3.5.2.6]
